DNA replication in Ophiocordyceps sinensis

Class: Genetic information processing. Proteins placed by automatic annotation (unreviewed entries).

Member: ribonucleoside-diphosphate reductase (EC 1.17.4.1). Genes: A0A1V0FWT4
  a 2'-deoxyribonucleoside 5'-diphosphate + [thioredoxin]-disulfide + H2O = a ribonucleoside 5'-diphosphate + [thioredoxin]-dithiol [RHEA:23252]
Other members. Genes: G6O67_005940 (A0A8H4LXA3)
